Transport, extracellular in Clostridium akagii DSM 12554
Subsystem of EMBL GEMs Clostridium akagii DSM 12554, a genome-scale metabolic model of Clostridium akagii DSM 12554. It holds 23 reactions and 11 genes.
The model file names no subsystems; reactions are grouped by the subsystem or pathway that their identifiers have in BiGG, VMH, KEGG or MetaCyc, so a group may be only a fragment of its pathway.

- Acetoacetate [extracellular space] + H+ [extracellular space] <=> Acetoacetate [cytosol] + H+ [cytosol]. Acetoacetate transport via proton symport, no gene assigned.
- Acetaldehyde [extracellular space] <=> Acetaldehyde [cytosol]. Acetaldehyde reversible transport, spontaneous (no gene).
- L-Arginine [extracellular space] + H+ [extracellular space] => L-Arginine [cytosol] + H+ [cytosol]. L arganine reversible transport via proton symport, encoded by WP_026882699.1 or WP_026882735.1 or WP_084156574.1.
- Benzoate [extracellular space] <=> Benzoate [cytosol]. Benzoate transport (diffusion), spontaneous (no gene).
- 1,5-Diaminopentane [cytosol] + H+ [extracellular space] + L-Lysine [extracellular space] => H+ [cytosol] + L-Lysine [cytosol] + 1,5-Diaminopentane [extracellular space]. Lysine/Cadaverine antiporter, no gene assigned.
- CO2 [extracellular space] <=> CO2 [cytosol]. CO2 transporter via diffusion, spontaneous (no gene).
- ATP [cytosol] + H2O [cytosol] + Deoxyribose [extracellular space] => ADP [cytosol] + H+ [cytosol] + Phosphate [cytosol] + Deoxyribose [cytosol]. Deoxyribose transport via ABC system, no gene assigned.
- D-Glyceraldehyde [extracellular space] <=> D-Glyceraldehyde [cytosol]. Glyceraldehyde facilitated diffusion, encoded by WP_026883921.1.
- Glycerol [cytosol] <=> Glycerol [extracellular space]. Glycerol transport via channel, encoded by WP_026883921.1.
- Glycine [extracellular space] + H+ [extracellular space] <=> Glycine [cytosol] + H+ [cytosol]. Glycine reversible transport via proton symport, encoded by WP_026882456.1.
- H2O [extracellular space] <=> H2O [cytosol]. H2O transport via diffusion, spontaneous (no gene).
- Hydrogen sulfide [extracellular space] <=> Hydrogen sulfide [cytosol]. H2St, spontaneous (no gene).
- H+ [extracellular space] + L-Idonate [extracellular space] <=> H+ [cytosol] + L-Idonate [cytosol]. L-idonate transport via proton symport, reversible (EC 3.6.3), encoded by WP_026883144.1.
- Sodium [cytosol] + H+ [extracellular space] => H+ [cytosol] + Sodium [extracellular space]. Sodium proton antiporter  HNA is 11, encoded by WP_026882162.1.
- Nicotinamide [extracellular space] => Nicotinamide [cytosol]. Nicotinamide acid uptake, no gene assigned.
- Ammonium [extracellular space] <=> Ammonium [cytosol]. Ammonia reversible transport, encoded by WP_026881606.1 or WP_026881607.1 (can also be spontaneous).
- Nitric oxide [extracellular space] <=> Nitric oxide [cytosol]. NO transport (diffusion), no gene assigned.
- O2 [extracellular space] <=> O2 [cytosol]. O2 transport  diffusion, spontaneous (no gene).
- H+ [extracellular space] + Phosphate [extracellular space] <=> H+ [cytosol] + Phosphate [cytosol]. Phosphate reversible transport via symport, encoded by WP_026883249.1.
- Ornithine [cytosol] + Putrescine [extracellular space] <=> Putrescine [cytosol] + Ornithine [extracellular space]. Putrescine/ornithine antiporter, no gene assigned.
- Spermidine [cytosol] + H+ [extracellular space] => H+ [cytosol] + Spermidine [extracellular space]. Spermidine transport out via proton antiport, encoded by WP_026882246.1.
- H+ [extracellular space] + Succinate [extracellular space] <=> H+ [cytosol] + Succinate [cytosol]. Succinate transport via proton symport, no gene assigned.
- Urea [extracellular space] <=> Urea [cytosol]. Urea transport via facilitate diffusion, encoded by WP_026883921.1.